Pantothenate/CoA biosynthesis in Chryseobacterium indologenes AA5

Genome GCF_002025665.1 (Bacteroidota); 8 of 13 orthologous groups present.

- PanB, Ketopantoate hydroxymethyltransferase (COG0413; EC 2.1.2.11): BUE84_RS08605 (WP_079241277.1, 272 aa), BUE84_RS21830 (WP_079243483.1, 271 aa)
- PanE, Ketopantoate reductase (COG1893; EC 1.1.1.169): BUE84_RS08830 (WP_079241315.1, 311 aa)
- PanD, Aspartate 1-decarboxylase (COG0853; EC 4.1.1.11): BUE84_RS18620 (WP_002976902.1, 116 aa)
- GadA, Aspartate 1-decarboxylase (COG0076; EC 4.1.1.11): BUE84_RS11065 (WP_079241678.1, 508 aa)
- PanC, Pantothenate synthetase (pantoate--beta-alanine ligase, AMP-forming) (COG0414; EC 6.3.2.1): BUE84_RS03840 (WP_079240561.1, 282 aa)
- CoaBC, Phosphopantothenoylcysteine synthetase (COG0452; EC 4.1.1.36;EC 6.3.2.5): BUE84_RS22195 (WP_079243536.1, 401 aa)
- CoaD, Phosphopantetheine adenylyltransferase (COG0669; EC 2.7.7.3): BUE84_RS02860 (WP_034693345.1, 154 aa)
- CoaE, Dephospho-CoA kinase (COG0237; EC 2.7.1.24): BUE84_RS20560 (WP_079243297.1, 209 aa)
Not found in this genome: aPPS (COG1701), CoaA (COG1072), PanK (COG5146), PoK (COG1829), CAB4 (COG1019)
